One subsystem of EMBL GEMs Acidihalobacter prosperus F5, a genome-scale metabolic model of Acidihalobacter prosperus F5: 8 reactions and 10 genes.
The model file names no subsystems; reactions are grouped by the subsystem or pathway that their identifiers have in BiGG, VMH, KEGG or MetaCyc, so a group may be only a fragment of its pathway.

reaction | equation | compartment | EC | gene rule | PMID
Acetate kinase | Acetate + ATP ⇌ Acetyl phosphate + ADP | cytosol | 2.7.2.15 | WP_070078449.1 or WP_070080048.1 | -
Acetyl-CoA synthetase | Acetate + ATP + CoA → Acetyl-CoA + AMP + Diphosphate | cytosol | 6.2.1.1 | WP_070078071.1 or WP_070079944.1 | -
Aldose reductase (acetol) | Acetol + H+ + NADPH → (S)-Propane-1,2-diol + NADP+ | cytosol | - | - | -
D-Lactaldehyde NAD+ oxidoreductase (glutathione-formylating) | Reduced glutathione + D-Lactaldehyde + NAD+ ⇌ H+ + (R)-S-Lactoylglutathione + NADH | cytosol | - | WP_070077504.1 | -
Sodium transport out via ABC system | ATP [cytosol] + H2O [cytosol] + Sodium [cytosol] → ADP [cytosol] + H+ [cytosol] + Phosphate [cytosol] + Sodium [extracellular space] | several | 3.6.3.15, 3.6.3.7 | WP_070078051.1 and WP_083251203.1 | -
Oxaloacetate decarboxylase | H+ + Oxaloacetate → CO2 + Pyruvate | cytosol | 4.1.1.3 | WP_070078370.1 | -
Alcohol dehydrogenase  reverse rxn  acetaldehyde   ethanol | Acetaldehyde + H+ + NADH → Ethanol + NAD+ | cytosol | 1.1.1.71 | WP_070078058.1 | -
Alcohol dehydrogenase (ethanol) | Ethanol + NAD+ ⇌ Acetaldehyde + H+ + NADH | cytosol | 1.1.1.71 | WP_070077504.1 or WP_070078058.1 or WP_070079730.1 | -

Subsystem: Pyruvate metabolism